CTP biosynthesis via de novo pathway in Thermococcus gorgonarius

Class: Pyrimidine metabolism. Proteins placed by automatic annotation (unreviewed entries).

Sub-pathway: UDP from UMP (UMPK route)
Step 1 of 1: UMP kinase (EC 2.7.4.22). Genes: pyrH (A3K92_06930, A0A2Z2M7V3)
  UMP + ATP = UDP + ADP [RHEA:24400]

Sub-pathway: CTP from UDP
Step 2 of 2: CTP synthase (glutamine hydrolyzing) (EC 6.3.4.2). Genes: pyrG (A3K92_03220, A0A2Z2M9F4)
  UTP + L-glutamine + ATP + H2O = CTP + L-glutamate + ADP + phosphate + 2 H(+) [RHEA:26426]
  L-glutamine + H2O = L-glutamate + NH4(+) [RHEA:15889]
  UTP + NH4(+) + ATP = CTP + ADP + phosphate + 2 H(+) [RHEA:16597]
